One subsystem of 16bestgem Fistulifera solaris, a genome-scale metabolic model of Fistulifera solaris: 3 reactions and 12 genes.

1. S-Adenosyl-L-homocysteine homocysteinylribohydrolase
   S-adenosyl-L-homocysteine + H2O -> S-ribosyl-L-homocysteine + adenine  (cytosol)
   Genes: FisN_8Lh363 and FisN_8Hh363

2. cystathionine gamma-lyase
   L-cystathionine + H2O -> L-cysteine + 2-oxobutanoate + ammonium  (cytosol)
   Genes: (FisN_33Lh020 and FisN_33Hh020) or (FisN_16Hh257) or (FisN_16Lh257)

3. serine O-acetyltransferase
   L-serine + acetyl-CoA -> O-acetyl-L-serine + coenzyme A  (cytosol)
   Genes: (FisN_15Lh342 and FisN_15Hh342) or (FisN_10Hh166 and FisN_10Lh166) or (FisN_13Hh011 and FisN_13Lh011)

Subsystem: L-cysteine biosynthesis VI (reverse transsulfuration)